Organism: Pseudohalioglobus lutimaris. Proteins placed by automatic annotation (unreviewed entries).

Sub-pathway: (R)-lactate from methylglyoxal
Step 2 of 2: hydroxyacylglutathione hydrolase (EC 3.1.2.6). Genes: gloB (C0039_09670, A0A2N5X309)
  an S-(2-hydroxyacyl)glutathione + H2O = a 2-hydroxy carboxylate + glutathione + H(+) [RHEA:21864]

Pathway: methylglyoxal degradation (secondary metabolite metabolism) in Pseudohalioglobus lutimaris.
